One subsystem of EMBL GEMs Yaniella halotolerans DSM 15476, a genome-scale metabolic model of Yaniella halotolerans DSM 15476: 21 reactions and 20 genes.
The model file names no subsystems; reactions are grouped by the subsystem or pathway that their identifiers have in BiGG, VMH, KEGG or MetaCyc, so a group may be only a fragment of its pathway.

1. 3-deoxy-D-arabino-heptulosonate 7-phosphate synthetase, EC 2.5.1.54
   D-Erythrose 4-phosphate + H2O + Phosphoenolpyruvate -> 2-Dehydro-3-deoxy-D-arabino-heptonate 7-phosphate + Phosphate  (cytosol)
   Genes: WP_040895368.1

2. 3-dehydroquinate synthase, EC 4.2.3.4
   2-Dehydro-3-deoxy-D-arabino-heptonate 7-phosphate -> 3-Dehydroquinate + Phosphate  (cytosol)
   Genes: WP_022870714.1

3. 3-dehydroquinate dehydratase, irreversible, EC 4.2.1.10
   3-Dehydroquinate -> 3-Dehydroshikimate + H2O  (cytosol)
   Genes: WP_022869930.1

4. Shikimate dehydrogenase, EC 1.1.1.282
   3-Dehydroshikimate + H+ + NADPH <-> NADP+ + Shikimate  (cytosol)
   Genes: WP_022870712.1 or WP_029629247.1

5. Shikimate kinase, EC 2.7.1.71
   ATP + Shikimate -> ADP + H+ + Shikimate 5-phosphate  (cytosol)

6. 3-phosphoshikimate 1-carboxyvinyltransferase, EC 2.5.1.19
   Phosphoenolpyruvate + Shikimate 5-phosphate <-> 5-O-(1-Carboxyvinyl)-3-phosphoshikimate + Phosphate  (cytosol)
   Genes: WP_022870599.1 or WP_022871249.1

7. Chorismate synthase, EC 4.2.3.5
   5-O-(1-Carboxyvinyl)-3-phosphoshikimate -> Chorismate + Phosphate  (cytosol)
   Genes: WP_022870713.1

8. Anthranilate synthase, EC 4.1.3.27
   Chorismate + L-Glutamine -> Anthranilate + L-Glutamate + H+ + Pyruvate  (cytosol)
   Genes: WP_022870351.1 or WP_022870865.1

9. Anthranilate phosphoribosyltransferase, EC 2.4.2.18
   Anthranilate + 5-Phospho-alpha-D-ribose 1-diphosphate -> Diphosphate + N-(5-Phospho-D-ribosyl)anthranilate  (cytosol)
   Genes: WP_022870767.1

10. Phosphoribosylanthranilate isomerase (irreversible), EC 5.3.1.24
   N-(5-Phospho-D-ribosyl)anthranilate -> 1-(2-Carboxyphenylamino)-1-deoxy-D-ribulose 5-phosphate  (cytosol)
   Genes: WP_022869161.1 or WP_022870848.1

11. Indole-3-glycerol-phosphate synthase, EC 4.1.1.48
   1-(2-Carboxyphenylamino)-1-deoxy-D-ribulose 5-phosphate + H+ -> C'-(3-Indolyl)-glycerol 3-phosphate + CO2 + H2O  (cytosol)
   Genes: WP_022870848.1 or WP_022870862.1

12. Tryptophan synthase (indoleglycerol phosphate), EC 4.2.1.20
   C'-(3-Indolyl)-glycerol 3-phosphate + L-Serine -> Glyceraldehyde 3-phosphate + H2O + L-Tryptophan  (cytosol)
   Genes: WP_022870860.1 and WP_022870861.1

13. Tryptophan synthase (indoleglycerol phosphate), EC 4.2.1.20
   C'-(3-Indolyl)-glycerol 3-phosphate -> Glyceraldehyde 3-phosphate + Indole  (cytosol)
   Genes: WP_022870860.1 and WP_022870861.1

14. Tryptophan synthase (indole), EC 4.2.1.20
   Indole + L-Serine -> H2O + L-Tryptophan  (cytosol)
   Genes: WP_022870861.1 or (WP_022870860.1 and WP_022870861.1)

15. Phenylalanine transaminase, EC 2.6.1.9
   2-Oxoglutarate + L-Phenylalanine <-> L-Glutamate + Phenylpyruvate  (cytosol)
   Genes: WP_022871141.1 or WP_022871417.1

16. Tyrosine transaminase, EC 2.6.1.1, 2.6.1.5, 2.6.1.57
   2-Oxoglutarate + L-Tyrosine <-> 3-(4-Hydroxyphenyl)pyruvate + L-Glutamate  (cytosol)
   Genes: WP_022871141.1 or WP_022871417.1

17. Indolepyruvate ferredoxin oxidoreductase (phenylpyvurate)
   CoA + Phenylpyruvate + Ferredoxin (oxidized form 4:2) <-> CO2 + H+ + Phenylacetyl-CoA + Ferredoxin (reduced form 4:2)  (cytosol)

18. Indolepyruvate ferredoxin oxidoreductase
   CoA + Indolepyruvate + Ferredoxin (oxidized form 4:2) <-> CO2 + H+ + Ferredoxin (reduced form 4:2) + S-2-(indol-3-yl)acetyl-CoA  (cytosol)

19. Chorismate mutase, EC 5.4.99.5
   Chorismate -> Prephenate  (cytosol)
   Genes: WP_022871200.1

20. Prephenate dehydrogenase, EC 1.3.1.12
   NAD+ + Prephenate -> 3-(4-Hydroxyphenyl)pyruvate + CO2 + NADH  (cytosol)
   Genes: WP_022870599.1 or WP_022871200.1

21. Prephenate dehydratase, EC 4.2.1.91
   H+ + Prephenate -> CO2 + H2O + Phenylpyruvate  (cytosol)
   Genes: WP_022870004.1 or WP_022871200.1

Subsystem: Tyrosine, Tryptophan, and Phenylalanine Metabolism